Organism: Agarilytica rhodophyticola 017, genome GCF_002157225.2 (Gammaproteobacteria); 2 of 2 orthologous groups of one pathway present.

- AceA, Isocitrate lyase (COG2224; EC 4.1.3.1): BVC89_RS22180 (WP_086933299.1, 443 aa)
  D-threo-isocitrate = glyoxylate + succinate
- AceB, Malate synthase (COG2225; EC 2.3.3.9): BVC89_RS22170 (WP_245929195.1, 761 aa)
  glyoxylate + acetyl-CoA + H2O = (S)-malate + CoA + H(+)

Pathway or system: TCA cycle, glyoxylate bypass.
